Pentose and glucuronate interconversions in Rickettsia philipii (strain 364D)
Subsystem of Path2Models BMID000000140990, a genome-scale metabolic model of Rickettsia philipii (strain 364D). It holds 1 reaction and 1 gene.
The model assigns no subsystems; reactions are grouped by the KEGG pathway of their KEGG reaction, so a group may be only a fragment of its pathway. Arrows are two-way because the pipeline did not curate directions.

1. UDP-glucose:NAD+ 6-oxidoreductase, EC 1.1.1.22
   H2O + UDP-D-glucose(2-) + 2 NAD(+) <=> 3 H(+) + 2 NADH(2-) + UDP-alpha-D-glucuronate(3-)  (intracellular)
   Genes: RSA_06670
   KEGG R00286